Organism: Lepisosteus oculatus. Proteins placed by automatic annotation (unreviewed entries).

Other members. Genes: ENSLOCG00000004439.1 (W5MAD1), ENSLOCG00000005003.1 (W5MCD6)

Pathway: malonyl-CoA biosynthesis (lipid metabolism) in Lepisosteus oculatus.
